MYB55 targets
Arabidopsis thaliana, PlantRegMap

Transcription factor gene: AT4G01680

Targets with a motif in open or footprinted chromatin (487):
AACT1, AAE13, AAT1, ACA2, ACO1, ACR7, ACT11, ADC1, ADT4, ADT5, ADT6, ALB3, ALDH22A1, APK2B, AQI, ARCK1, ASN3, AT1G02030, AT1G04945, AT1G06000, AT1G06640, AT1G07100, AT1G07760, AT1G07990, AT1G09390,
AT1G09500, AT1G09590, AT1G11230, AT1G12650, AT1G14770, AT1G15290, AT1G15760, AT1G18680, AT1G19110, AT1G19140, AT1G19400, AT1G19480, AT1G20220, AT1G20270, AT1G20950, AT1G21680, AT1G24600, AT1G26660, AT1G27050, AT1G27420, AT1G28815, AT1G29880, AT1G32530, AT1G33250, AT1G33290,
AT1G34340, AT1G43900, AT1G47530, AT1G48200, AT1G48210, AT1G49580, AT1G49750, AT1G51310, AT1G54820, AT1G60670, AT1G61050, AT1G61850, AT1G62421, AT1G63870, AT1G67300, AT1G67510, AT1G67880, AT1G67910, AT1G68070, AT1G68080, AT1G69050, AT1G69910, AT1G72200, AT1G73940, AT1G75400,
AT1G77620, AT1G79290, AT1G80450, AT2G03130, AT2G05540, AT2G05830, AT2G16530, AT2G17723, AT2G19870, AT2G20060, AT2G21385, AT2G23118, AT2G25450, AT2G25520, AT2G27285, AT2G30362, AT2G31790, AT2G32560, AT2G35040, AT2G35050, AT2G35155, AT2G35390, AT2G36570, AT2G36690, AT2G37035,
AT2G37555, AT2G37580, AT2G38710, AT2G38800, AT2G40460, AT2G40925, AT2G42350, AT2G42360, AT2G42650, AT2G43500, AT2G43690, AT2G43720, AT2G43760, AT2G44630, AT2G44640, AT2G44730, AT2G46160, AT3G01450, AT3G01705, AT3G01810, AT3G02910, AT3G03150, AT3G03160, AT3G03170, AT3G03550,
AT3G03990, AT3G04600, AT3G05858, AT3G06390, AT3G06410, AT3G07300, AT3G07568, AT3G08636, AT3G08640, AT3G09860, AT3G10210, AT3G10350, AT3G10860, AT3G11210, AT3G11280, AT3G12835, AT3G13275, AT3G13277, AT3G14120, AT3G17120, AT3G17680, AT3G18815, AT3G19000, AT3G19910, AT3G21351,
AT3G23740, AT3G24840, AT3G25795, AT3G28580, AT3G29305, AT3G48460, AT3G48620, AT3G49050, AT3G50140, AT3G50350, AT3G50682, AT3G52460, AT3G53810, AT3G54000, AT3G57440, AT3G57630, AT3G58210, AT3G58940, AT3G59068, AT3G61010, AT3G61550, AT3G61670, AT4G00893, AT4G00895, AT4G02200,
AT4G13110, AT4G13450, AT4G13630, AT4G14200, AT4G14840, AT4G16380, AT4G16830, AT4G19620, AT4G22110, AT4G24130, AT4G24330, AT4G24610, AT4G25390, AT4G25680, AT4G26860, AT4G26870, AT4G27720, AT4G28290, AT4G28362, AT4G30097, AT4G31136, AT4G32272, AT4G32295, AT4G32440, AT4G35985,
AT4G37530, AT4G37880, AT4G39040, AT4G39230, AT4G39235, AT4G39320, AT4G39970, AT4G39986, AT5G01910, AT5G02480, AT5G02950, AT5G02960, AT5G02970, AT5G03140, AT5G03510, AT5G07135, AT5G07400, AT5G08415, AT5G08420, AT5G09620, AT5G09850, AT5G10160, AT5G10770, AT5G11090, AT5G11425,
AT5G14011, AT5G14030, AT5G14035, AT5G15190, AT5G15870, AT5G15880, AT5G17010, AT5G17630, AT5G17847, AT5G18661, AT5G18910, AT5G18920, AT5G19025, AT5G20500, AT5G20740, AT5G22020, AT5G22760, AT5G24500, AT5G24760, AT5G24879, AT5G24880, AT5G24990, AT5G25020, AT5G25230, AT5G26280,
AT5G26960, AT5G28500, AT5G38810, AT5G40460, AT5G41670, AT5G42000, AT5G42110, AT5G42785, AT5G44090, AT5G45440, AT5G46610, AT5G46810, AT5G47030, AT5G47250, AT5G47260, AT5G47660, AT5G50360, AT5G52380, AT5G53588, AT5G53590, AT5G54450, AT5G55508, AT5G56530, AT5G57181, AT5G58150,
AT5G59060, AT5G59070, AT5G59700, AT5G59732, AT5G61510, AT5G62930, AT5G63300, AT5G63480, AT5G65205, AT5G65480, AT5G66053, AT5G66430, ATAF1, ATMRK1, AtSPO22, ATTPPA, AUG7, AXS2, BAM7, BAS, BBX19, BBX21, BBX31, BCAT-1, BGAL8,
BLH4, BOU, BPC6, BPEp, BRI1, BTI2, CBL3, CBR, CDC48C, CESA2, CINV1, CIPK4, CKB2, CNGC19, COPT4, CRK28, CRK3, CRR28, CRT1b, CYCD3;3, CYCP1;1, CYP71B13, CYP71B29, CYP79B3, CYP94B3,
ddf2, DELTA-TIP, DGK5, DGL1, DHNAT1, DOF1, DSK2, DYW1, ELF4-L1, EMB2804, ENO1, ENODL7, EULS3, EXO70D2, EXT4, FATB, FBA4, FBP7, FBR12, FER, FHY1, FIP2, FLA18, FLA9, FMO GS-OX3,
FQR1, FRO7, FVE, G4, GASA1, GAUT4, GH9B5, GLC, GLDP1, GLP5, GLY2, GRF6, GSH2, GSTF10, HAF01, HAT22, HAT3.1, HCT, HRB1, HSL1, HSP23.6-MITO, IAA7, IMS1, iPGAM1, iqd17,
IRX14, JAZ1, KCS10, KEA4, LEJ1, LIG1, LPLAT1, LSH7, LSU4, LTP5, LYM3, MAKR1, MCM10, MEE32, MGT7, MHK, MIR848, MMP, MMZ2, MSR2, MTHFR1, MYB7, MYB94, NF-YC4, NHX3,
NRT1.7, NUDX25, OASB, OCT3, P1R3, PAH1, PAL1, PAL2, PAO1, PAP15, PAT1, PCB2, PCME, PDV2, PEP, PERK14, PERK15, PEX22, PLS, PMI1, PMSR2, PRA1.E, PRA1.G2, PRR2, PRR7,
PSP, PUB49, PUP8, PUR7, PYL2, RABA2c, RABA4B, RAD5, RALF23, RANGAP1, RBOHA, RBP45A, RD21A, RD28, RHC2A, RHL2, RHL41, RIBA2, RIN13, RMA3, RRA2, RWA4, RWP1, SAG13, SAUR9,
SCRL21, SDH2-3, SECE1, SEP4, SMU2, SMZ, SNOR108, SOS3, SOT17, SPS1F, SS1, STN8, SUC2, SYP21, SYP42, SYTA, TAF5, TET2, TGA6, Tic20-I, TIM, TLP11, TPD1, TRFL1, TT5,
TY1, UBP7, UBQ3, UGT74D1, ULI3, ULT1, VRN1, VSP1, WRKY39, XTH18, XXT4, YLS5
